# RNA processing > mRNA silencing > miRNA pathway > miRNA uridylation and cytidylation

Organism: Punica granatum
Source: MapMan bin assignment (PLAZA 5.0)

RNA processing > mRNA silencing > miRNA pathway > miRNA uridylation and cytidylation > uridylyltransferase (HESO1) (1):
PGR142G0412

RNA processing > mRNA silencing > miRNA pathway > miRNA uridylation and cytidylation > uridylyltransferase (URT1) (1):
- PGR031G2766

Identifier: 16.9.2.9
Parent bin: RNA processing > mRNA silencing > miRNA pathway
Child terms with annotated genes: RNA processing > mRNA silencing > miRNA pathway > miRNA uridylation and cytidylation > uridylyltransferase (HESO1) (1); RNA processing > mRNA silencing > miRNA pathway > miRNA uridylation and cytidylation > uridylyltransferase (URT1) (1)
